L-homocysteine biosynthesis in Paracidovorax anthurii

Class: Amino-acid biosynthesis. Proteins placed by automatic annotation (unreviewed entries).

Sub-pathway: L-homocysteine from S-adenosyl-L-homocysteine
Step 1 of 1: adenosylhomocysteinase (EC 3.13.2.1). Genes: ahcY (AX018_103825, A0A328YU12)
  S-adenosyl-L-homocysteine + H2O = L-homocysteine + adenosine [RHEA:21708]
